IL2RB
Organism: Macaca mulatta

Ligands in cell-cell communication lists:
1. IL15 (Interleukin-15): listed by ConnectomeDB2025; inferred from the human pair; PMID 8026467
2. IL2 (Interleukin-2): listed by ConnectomeDB2025; inferred from the human pair; PMID 11035066, 2487683, 3108674, 8049354
3. IL4 (Interleukin-4): listed by ConnectomeDB2025; inferred from the human pair; PMID 11035066
4. IL9: listed by ConnectomeDB2025; inferred from the human pair; PMID 11035066